One subsystem of KBase model GCF_001488575.1, a genome-scale metabolic model of Halobacterium hubeiense: 3 reactions.
The model file names no subsystems; reactions are grouped by the subsystem or pathway that their identifiers have in BiGG, VMH, KEGG or MetaCyc, so a group may be only a fragment of its pathway.

- L-Glutamate -> D-Glutamate in the cytosol. glutamate racemase (EC 5.1.1.3), no gene assigned. KEGG R00260.
- ATP + D-Glutamate + UDP-N-acetylmuramoyl-L-alanine -> ADP + Phosphate + H+ + UDP-N-acetylmuramoyl-L-alanyl-D-glutamate in the cytosol. UDP-N-acetylmuramoyl-L-alanine:D-glutamate ligase(ADP-forming) (EC 6.3.2.9), no gene assigned. KEGG R02783.
- ATP + L-Alanine + UDP-MurNAc -> ADP + Phosphate + H+ + UDP-N-acetylmuramoyl-L-alanine in the cytosol. UDP-N-acetylmuramate:L-alanine ligase (ADP-forming) (EC 6.3.2.8), no gene assigned. KEGG R03193.

Subsystem: D-Glutamine and D-glutamate metabolism